A KEGG organism pathway
Organism: Burkholderia latens (Prokaryotes > Bacteria > Betaproteobacteria > Burkholderia)
Projected from a reference pathway through KEGG orthologs, so not all of it need apply to this organism.

Reaction sequence 1
1) L-Leucine <=> 4-Methyl-2-oxopentanoate. L-Leucine + 2-Oxoglutarate <=> 4-Methyl-2-oxopentanoate + L-Glutamate (R01090, EC 2.6.1.42). Catalysed by branched-chain amino acid aminotransferase: WK25_12760.
2) 4-Methyl-2-oxopentanoate + Enzyme N6-(lipoyl)lysine => [Dihydrolipoyllysine-residue (2-methylpropanoyl)transferase] S-(3-methylbutanoyl)dihydrolipoyllysine. 4-Methyl-2-oxopentanoate + Thiamin diphosphate <=> 3-Methyl-1-hydroxybutyl-ThPP + CO2 (R07601, EC 1.2.4.4). Catalysed by 2-oxoisovalerate dehydrogenase E1 component subunit alpha: WK25_06215; 2-oxoisovalerate dehydrogenase E1 component subunit beta: WK25_06220. Then: 3-Methyl-1-hydroxybutyl-ThPP + Enzyme N6-(lipoyl)lysine <=> [Dihydrolipoyllysine-residue (2-methylpropanoyl)transferase] S-(3-methylbutanoyl)dihydrolipoyllysine + Thiamin diphosphate (R07602, EC 1.2.4.4). Catalysed by 2-oxoisovalerate dehydrogenase E1 component subunit alpha: WK25_06215; 2-oxoisovalerate dehydrogenase E1 component subunit beta: WK25_06220.
3) [Dihydrolipoyllysine-residue (2-methylpropanoyl)transferase] S-(3-methylbutanoyl)dihydrolipoyllysine => 3-Methylbutanoyl-CoA + Enzyme N6-(dihydrolipoyl)lysine. 3-Methylbutanoyl-CoA + Enzyme N6-(dihydrolipoyl)lysine <=> CoA + [Dihydrolipoyllysine-residue (2-methylpropanoyl)transferase] S-(3-methylbutanoyl)dihydrolipoyllysine (R04097, EC 2.3.1.168). Catalysed by 2-oxoisovalerate dehydrogenase E2 component (dihydrolipoyl transacylase): WK25_06225.
4) Enzyme N6-(dihydrolipoyl)lysine => Enzyme N6-(lipoyl)lysine. Enzyme N6-(dihydrolipoyl)lysine + NAD+ <=> Enzyme N6-(lipoyl)lysine + NADH + H+ (R07618, EC 1.8.1.4). Catalysed by dihydrolipoyl dehydrogenase: WK25_06230, WK25_07455, WK25_10345.
5) From the product of step 3: 3-Methylbutanoyl-CoA => 3-Methylcrotonyl-CoA. 3-Methylbutanoyl-CoA + FAD <=> 3-Methylcrotonyl-CoA + FADH2 (R04095, EC 1.3.8.4, 1.3.8.7). Catalysed by acyl-CoA dehydrogenase: WK25_19900, WK25_23550; isovaleryl-CoA dehydrogenase: WK25_28060.
6) 3-Methylcrotonyl-CoA => 3-Methylglutaconyl-CoA. ATP + 3-Methylcrotonyl-CoA + HCO3- <=> ADP + Orthophosphate + 3-Methylglutaconyl-CoA (R04138, EC 6.4.1.4). Catalysed by 3-methylcrotonyl-CoA carboxylase alpha subunit: WK25_28045; 3-methylcrotonyl-CoA carboxylase beta subunit: WK25_28055.
7) 3-Methylglutaconyl-CoA <=> (S)-3-Hydroxy-3-methylglutaryl-CoA. (S)-3-Hydroxy-3-methylglutaryl-CoA <=> 3-Methylglutaconyl-CoA + H2O (R02085, EC 4.2.1.18). Catalysed by methylglutaconyl-CoA hydratase: WK25_25140, WK25_28050.
8) (S)-3-Hydroxy-3-methylglutaryl-CoA => Acetoacetate. (S)-3-Hydroxy-3-methylglutaryl-CoA <=> Acetyl-CoA + Acetoacetate (R01360, EC 4.1.3.4). Catalysed by hydroxymethylglutaryl-CoA lyase: WK25_08270, WK25_14330, WK25_22630.

Further reactions
3-Methyl-2-oxobutanoic acid + Thiamin diphosphate => 2-Methyl-1-hydroxypropyl-ThPP. 3-Methyl-2-oxobutanoic acid + Thiamin diphosphate <=> 2-Methyl-1-hydroxypropyl-ThPP + CO2 (R07599, EC 1.2.4.4). Catalysed by 2-oxoisovalerate dehydrogenase E1 component subunit alpha: WK25_06215; 2-oxoisovalerate dehydrogenase E1 component subunit beta: WK25_06220.
2-Methyl-1-hydroxypropyl-ThPP + Enzyme N6-(lipoyl)lysine <=> [Dihydrolipoyllysine-residue (2-methylpropanoyl)transferase] S-(2-methylpropanoyl)dihydrolipoyllysine + Thiamin diphosphate (R07600, EC 1.2.4.4). Catalysed by 2-oxoisovalerate dehydrogenase E1 component subunit alpha: WK25_06215; 2-oxoisovalerate dehydrogenase E1 component subunit beta: WK25_06220.
(S)-3-Methyl-2-oxopentanoic acid + Thiamin diphosphate => 2-Methyl-1-hydroxybutyl-ThPP. (S)-3-Methyl-2-oxopentanoic acid + Thiamin diphosphate <=> 2-Methyl-1-hydroxybutyl-ThPP + CO2 (R07603, EC 1.2.4.4). Catalysed by 2-oxoisovalerate dehydrogenase E1 component subunit alpha: WK25_06215; 2-oxoisovalerate dehydrogenase E1 component subunit beta: WK25_06220.
Enzyme N6-(lipoyl)lysine + 2-Methyl-1-hydroxybutyl-ThPP => [Dihydrolipoyllysine-residue (2-methylpropanoyl)transferase] S-(2-methylbutanoyl)dihydrolipoyllysine + Thiamin diphosphate. 2-Methyl-1-hydroxybutyl-ThPP + Enzyme N6-(lipoyl)lysine <=> [Dihydrolipoyllysine-residue (2-methylpropanoyl)transferase] S-(2-methylbutanoyl)dihydrolipoyllysine + Thiamin diphosphate (R07604, EC 1.2.4.4). Catalysed by 2-oxoisovalerate dehydrogenase E1 component subunit alpha: WK25_06215; 2-oxoisovalerate dehydrogenase E1 component subunit beta: WK25_06220.
[Dihydrolipoyllysine-residue (2-methylpropanoyl)transferase] S-(2-methylbutanoyl)dihydrolipoyllysine => (S)-2-Methylbutanoyl-CoA + Enzyme N6-(dihydrolipoyl)lysine. (S)-2-Methylbutanoyl-CoA + Enzyme N6-(dihydrolipoyl)lysine <=> CoA + [Dihydrolipoyllysine-residue (2-methylpropanoyl)transferase] S-(2-methylbutanoyl)dihydrolipoyllysine (R03174, EC 2.3.1.168). Catalysed by 2-oxoisovalerate dehydrogenase E2 component (dihydrolipoyl transacylase): WK25_06225.
(S)-2-Methylbutanoyl-CoA => 2-Methylbut-2-enoyl-CoA. (S)-2-Methylbutanoyl-CoA + Acceptor <=> 2-Methylbut-2-enoyl-CoA + Reduced acceptor (R03172, EC 1.3.8.7). Catalysed by acyl-CoA dehydrogenase: WK25_19900, WK25_23550.
2-Methylbut-2-enoyl-CoA => (2S,3S)-3-Hydroxy-2-methylbutanoyl-CoA. (2S,3S)-3-Hydroxy-2-methylbutanoyl-CoA <=> 2-Methylbut-2-enoyl-CoA + H2O (R04204, EC 4.2.1.17). Catalysed by enoyl-CoA hydratase: WK25_00070.
2-Methylacetoacetyl-CoA => Propanoyl-CoA + Acetyl-CoA. Propanoyl-CoA + Acetyl-CoA <=> CoA + 2-Methylacetoacetyl-CoA (R00927, EC 2.3.1.16). Catalysed by acetyl-CoA acyltransferase: WK25_09250, WK25_13175.
Acetyl-CoA <=> Acetoacetyl-CoA. 2 Acetyl-CoA <=> CoA + Acetoacetyl-CoA (R00238, EC 2.3.1.16, 2.3.1.9). Catalysed by acetyl-CoA C-acetyltransferase: WK25_09250, WK25_08650, WK25_13365, WK25_17165, WK25_17825; acetyl-CoA acyltransferase: WK25_09250, WK25_13175.
[Dihydrolipoyllysine-residue (2-methylpropanoyl)transferase] S-(2-methylpropanoyl)dihydrolipoyllysine => 2-Methylpropanoyl-CoA + Enzyme N6-(dihydrolipoyl)lysine. 2-Methylpropanoyl-CoA + Enzyme N6-(dihydrolipoyl)lysine <=> CoA + [Dihydrolipoyllysine-residue (2-methylpropanoyl)transferase] S-(2-methylpropanoyl)dihydrolipoyllysine (R02662, EC 2.3.1.168). Catalysed by 2-oxoisovalerate dehydrogenase E2 component (dihydrolipoyl transacylase): WK25_06225.
2-Methylpropanoyl-CoA => 2-Methylprop-2-enoyl-CoA. 2-Methylpropanoyl-CoA + Acceptor <=> 2-Methylprop-2-enoyl-CoA + Reduced acceptor (R02661, EC 1.3.8.7). Catalysed by acyl-CoA dehydrogenase: WK25_19900, WK25_23550.
2-Methylprop-2-enoyl-CoA => (S)-3-Hydroxyisobutyryl-CoA. 2-Methylprop-2-enoyl-CoA + H2O <=> (S)-3-Hydroxyisobutyryl-CoA (R04224, EC 4.2.1.17). Catalysed by enoyl-CoA hydratase: WK25_00070.
(S)-3-Hydroxyisobutyrate <=> (S)-Methylmalonate semialdehyde. (S)-3-Hydroxyisobutyrate + NAD+ <=> (S)-Methylmalonate semialdehyde + NADH + H+ (R05066, EC 1.1.1.31). Catalysed by 3-hydroxyisobutyrate dehydrogenase: WK25_18120, WK25_22835, WK25_27085.
(S)-Methylmalonate semialdehyde => Methylmalonate. (S)-Methylmalonate semialdehyde + NAD+ + H2O <=> Methylmalonate + NADH + H+ (R03869, EC 1.2.1.3). Catalysed by aldehyde dehydrogenase (NAD+): WK25_08550, WK25_11715, WK25_18125, WK25_19265, WK25_22595.
3-Methylcrotonyl-CoA <=> 3-Hydroxyisovaleryl-CoA. 3-Hydroxyisovaleryl-CoA <=> 3-Methylcrotonyl-CoA + H2O (R04137, EC 4.2.1.17). Catalysed by enoyl-CoA hydratase: WK25_00070.
Acetoacetate <=> Acetoacetyl-CoA. Succinyl-CoA + Acetoacetate <=> Succinate + Acetoacetyl-CoA (R00410, EC 2.8.3.5). Catalysed by 3-oxoacid CoA-transferase subunit A: WK25_07165; 3-oxoacid CoA-transferase subunit B: WK25_07170.
L-Valine <=> 3-Methyl-2-oxobutanoic acid. L-Valine + 2-Oxoglutarate <=> 3-Methyl-2-oxobutanoic acid + L-Glutamate (R01214, EC 2.6.1.42). Catalysed by branched-chain amino acid aminotransferase: WK25_12760.
2-Methyl-3-oxopropanoate => Propanoyl-CoA. 2-Methyl-3-oxopropanoate + CoA + NAD+ <=> Propanoyl-CoA + CO2 + NADH + H+ (R00922, EC 1.2.1.27). Catalysed by malonate-semialdehyde dehydrogenase (acetylating) / methylmalonate-semialdehyde dehydrogenase: WK25_06985, WK25_22840, WK25_23985, WK25_27090.
L-Isoleucine <=> (S)-3-Methyl-2-oxopentanoic acid. L-Isoleucine + 2-Oxoglutarate <=> (S)-3-Methyl-2-oxopentanoic acid + L-Glutamate (R02199, EC 2.6.1.42). Catalysed by branched-chain amino acid aminotransferase: WK25_12760.
L-3-Aminoisobutanoate <=> (S)-Methylmalonate semialdehyde. L-Alanine + (S)-Methylmalonate semialdehyde <=> Pyruvate + L-3-Aminoisobutanoate (R04187, EC 2.6.1.18). Catalysed by beta-alanine--pyruvate transaminase: WK25_23980.

Name of this pathway: Valine, leucine and isoleucine degradation - Burkholderia latens
KEGG pathway blat00280
Class: Metabolism > Amino acid metabolism

Modules complete in this genome
Leucine degradation, leucine => acetoacetate + acetyl-CoA (M00036)
